# Protein modification > phosphorylation > TKL protein kinase superfamily > G-Lectin protein kinase families > protein kinase (SD-1)

Organism: Zoysia japonica ssp. nagirizaki
Source: MapMan bin assignment (PLAZA 5.0)

Genes assigned to this bin (5):
- Zjn_sc00165.1.g00230.1.sm.mkhc
- Zjn_sc00004.1.g10930.1.sm.mk
- Zjn_sc00026.1.g03070.1.cf.mkhc
- Zjn_sc00023.1.g04040.1.am.mk
- Zjn_sc00004.1.g10960.1.am.mk

Identifier: 18.4.1.24.1
Parent bin: Protein modification > phosphorylation > TKL protein kinase superfamily > G-Lectin protein kinase families
